Methylglyoxal degradation in Pyricularia grisea

Class: Secondary metabolite metabolism. Proteins placed by automatic annotation (unreviewed entries).

Sub-pathway: (R)-lactate from methylglyoxal
Step 1 of 2: lactoylglutathione lyase (EC 4.4.1.5). Genes: PgNI_08711 (A0A6P8AW41)
  (R)-S-lactoylglutathione = methylglyoxal + glutathione [RHEA:19069]
Step 2 of 2: hydroxyacylglutathione hydrolase (EC 3.1.2.6). Genes: PgNI_03418 (A0A6P8BB37)
  an S-(2-hydroxyacyl)glutathione + H2O = a 2-hydroxy carboxylate + glutathione + H(+) [RHEA:21864]
